# Cell cycle organisation > cytokinesis > endoplasmic reticulum (ER) reorganisation > ER body formation factor (NAIP)

Organism: Vaccinium macrocarpon
Source: MapMan bin assignment (PLAZA 5.0)

Genes assigned to this bin (2):
- vmacro08232
- vmacro09777

Identifier: 13.4.5.4
Parent bin: Cell cycle organisation > cytokinesis > endoplasmic reticulum (ER) reorganisation
